Glycerolipid metabolism - Geobacter benzoatilyticus
KEGG pathway gbz00561
Organism: Geobacter benzoatilyticus (Prokaryotes > Bacteria > Thermodesulfobacteriota > Geobacter)
Projected from a reference pathway through KEGG orthologs, so not all of it need apply to this organism.
Class: Metabolism > Lipid metabolism

Reactions:
1-Acyl-sn-glycerol 3-phosphate => Phosphatidate. Phosphatidate + CoA <=> 1-Acyl-sn-glycerol 3-phosphate + Acyl-CoA (R02241, EC 2.3.1.51). Catalysed by 1-acyl-sn-glycerol-3-phosphate acyltransferase: JZM60_07480, JZM60_10670.
Glycerol => sn-Glycerol 3-phosphate. ATP + Glycerol <=> ADP + sn-Glycerol 3-phosphate (R00847, EC 2.7.1.30). Catalysed by glycerol kinase: glpK (JZM60_14425).
Acyl phosphate + sn-Glycerol 3-phosphate => 1-Acyl-sn-glycerol 3-phosphate. Acyl phosphate + sn-Glycerol 3-phosphate <=> 1-Acyl-sn-glycerol 3-phosphate + Orthophosphate (R12241, EC 2.3.1.275). Catalysed by acyl phosphate:glycerol-3-phosphate acyltransferase: JZM60_03185.
1,2-Diacyl-sn-glycerol => Phosphatidate. ATP + 1,2-Diacyl-sn-glycerol <=> ADP + Phosphatidate (R02240, EC 2.7.1.107). Catalysed by diacylglycerol kinase (ATP): JZM60_15975.
Glycerol <=> D-Glyceraldehyde. Glycerol + NADP+ <=> D-Glyceraldehyde + NADPH + H+ (R01041, EC 1.1.1.2). Catalysed by alcohol dehydrogenase (NADP+): JZM60_15495.
Acyl-[acyl-carrier protein] => Acyl phosphate. Acyl-[acyl-carrier protein] + Orthophosphate <=> Acyl phosphate + Acyl-carrier protein (R12240, EC 2.3.1.274). Catalysed by phosphate acyltransferase: plsX (JZM60_13715).
